Folate Metabolism in Nocardia tenerifensis NBRC 101015
Subsystem of EMBL GEMs Nocardia tenerifensis NBRC 101015, a genome-scale metabolic model of Nocardia tenerifensis NBRC 101015. It holds 17 reactions and 15 genes.
The model file names no subsystems; reactions are grouped by the subsystem or pathway that their identifiers have in BiGG, VMH, KEGG or MetaCyc, so a group may be only a fragment of its pathway.

- Glycolaldehyde + H2O + NAD+ -> Glycolate + 2 H+ + NADH in the cytosol. Glycolaldehyde dehydrogenase (EC 1.2.1.21), encoded by WP_040738261.1 or WP_040743549.1 or WP_051187939.1.
- ATP + 2 Amino 4 hydroxy 6 hydroxymethyl 7 8 dihydropteridine -> AMP + H+ + 2 Amino 4 hydroxy 6 hydroxymethyl 7 8 dihydropteridine diphosphate in the cytosol. 2-amino-4-hydroxy-6-hydroxymethyldihydropteridine diphosphokinase, encoded by WP_040730160.1.
- 4-Aminobenzoate + 2 Amino 4 hydroxy 6 hydroxymethyl 7 8 dihydropteridine diphosphate -> Dihydropteroate + Diphosphate in the cytosol. Dihydropteroate synthase (EC 2.5.1.15), encoded by WP_040738559.1 or WP_051186212.1.
- 7,8-Dihydrofolate + NADP+ <-> NADPH + Folate in the cytosol. Dihydrofolate reductase, no gene assigned.
- NADPH + Folate -> 7,8-Dihydrofolate + NADP+ in the cytosol. Folate reductase (EC 1.5.1.3), encoded by WP_040739161.1.
- 5-Formyltetrahydrofolate + H+ -> H2O + 5,10-Methenyltetrahydrofolate in the cytosol. Aminomethyltransferase (EC 2.1.2.10), encoded by WP_040733341.1 or WP_085998277.1.
- H2O + 5,10-Methenyltetrahydrofolate <-> 10-Formyltetrahydrofolate + H+ in the cytosol. Methenyltetrahydrofolate cyclohydrolase (EC 3.5.4.9), encoded by WP_040735870.1.
- 10-Formyltetrahydrofolate + H2O -> Formate + H+ + 5,6,7,8-Tetrahydrofolate in the cytosol. Formyltetrahydrofolate deformylase (EC 3.5.1.10), encoded by WP_040739459.1.
- ATP + Formate + 5,6,7,8-Tetrahydrofolate -> 10-Formyltetrahydrofolate + ADP + Phosphate in the cytosol. Formate-tetrahydrofolate ligase (EC 6.3.4.3), encoded by WP_040735870.1.
- Glycine + NAD+ + 5,6,7,8-Tetrahydrofolate -> CO2 + 5,10-Methylenetetrahydrofolate + NADH + Ammonium in the cytosol. Glycine Cleavage System (EC 2.1.2.10), encoded by WP_040734652.1.
- 5,10-Methylenetetrahydrofolate + NADP+ <-> 5,10-Methenyltetrahydrofolate + NADPH in the cytosol. Methylenetetrahydrofolate dehydrogenase (NADP) (EC 1.5.1.5), encoded by WP_040735870.1.
- H2O + 5,10-Methenyltetrahydrofolate -> 5-Formyltetrahydrofolate + H+ in the cytosol. Tetrahydrofolate aminomethyltransferase (EC 2.1.2.10), no gene assigned.
- 5-Formyltetrahydrofolate + ATP -> ADP + 5,10-Methenyltetrahydrofolate + Phosphate in the cytosol. 5 formethyltetrahydrofolate cyclo ligase (EC 6.3.3.2), encoded by WP_085998277.1.
- 5,10-Methylenetetrahydrofolate + NAD+ -> 5,10-Methenyltetrahydrofolate + NADH in the cytosol. Methylenetetrahydrofolate dehydrogenase  NAD (EC 1.5.1.15), encoded by WP_040735870.1 or WP_051186639.1.
- 2 H+ + 5,10-Methylenetetrahydrofolate + NADH -> 5-Methyltetrahydrofolate + NAD+ in the cytosol. 5,10-methylenetetrahydrofolate reductase (NADH) (EC 1.5.1.20), encoded by WP_085998150.1.
- H+ + 5,10-Methylenetetrahydrofolate + NADH -> 5-Methyltetrahydrofolate + NAD+ in the cytosol. 5,10-methylenetetrahydrofolate reductase (NADH) (EC 1.5.1.20), encoded by WP_085998150.1.
- 2 H+ + 5,10-Methylenetetrahydrofolate + NADPH -> 5-Methyltetrahydrofolate + NADP+ in the cytosol. 5 10 methylenetetrahydrofolatereductase  NADPH (EC 1.5.1.20), encoded by WP_040734746.1 or WP_085998150.1.

Genes: WP_040738559.1, WP_051186212.1, WP_040739161.1, WP_040733341.1, WP_085998277.1, WP_040739459.1, WP_040735870.1, WP_040738261.1, WP_040743549.1, WP_051187939.1, WP_040734652.1, WP_040730160.1, WP_051186639.1, WP_085998150.1, WP_040734746.1